Glycolysis in Sphingomonas oligophenolica

Class: Carbohydrate degradation. Proteins placed by automatic annotation (unreviewed entries).

Sub-pathway: D-glyceraldehyde 3-phosphate and glycerone phosphate from D-glucose
Step 2 of 4: glucose-6-phosphate isomerase (EC 5.3.1.9). Genes: pgi (EAH84_05965, A0A502CNK7)
  alpha-D-glucose 6-phosphate = beta-D-fructose 6-phosphate [RHEA:11816]

Sub-pathway: D-glyceraldehyde 3-phosphate from glycerone phosphate
Step 1 of 1: triose-phosphate isomerase (EC 5.3.1.1). Genes: tpiA (EAH84_07940, A0A502CIZ9)
  D-glyceraldehyde 3-phosphate = dihydroxyacetone phosphate [RHEA:18585]

Sub-pathway: pyruvate from D-glyceraldehyde 3-phosphate
Step 2 of 5: phosphoglycerate kinase (EC 2.7.2.3). Genes: pgk (EAH84_09645, A0A502CHF3)
  (2R)-3-phosphoglycerate + ATP = (2R)-3-phospho-glyceroyl phosphate + ADP [RHEA:14801]
Step 3 of 5: phosphoglycerate mutase (2,3-diphosphoglycerate-dependent) (EC 5.4.2.11); phosphoglycerate mutase (2,3-diphosphoglycerate-independent) (EC 5.4.2.12). Genes: gpmA (EAH84_12590, A0A502CCR2)
  (2R)-2-phosphoglycerate = (2R)-3-phosphoglycerate [RHEA:15901]
Step 4 of 5: phosphopyruvate hydratase (EC 4.2.1.11). Genes: eno (EAH84_09045, A0A502CKU8)
  (2R)-2-phosphoglycerate = phosphoenolpyruvate + H2O [RHEA:10164]
Step 5 of 5: pyruvate kinase (EC 2.7.1.40). Genes: pyk (EAH84_12545, A0A502C9Z3)
  pyruvate + ATP = phosphoenolpyruvate + ADP + H(+) [RHEA:18157]
